Organism: Desulfosporosinus meridiei DSM 13257. Proteins placed by automatic annotation (unreviewed entries).

Member: 3-hydroxyacyl-CoA dehydrogenase (EC 1.1.1.35). Genes: Desmer_0874 (J7IRT9), Desmer_1516 (J7ITL9)
  a (3S)-3-hydroxyacyl-CoA + NAD(+) = a 3-oxoacyl-CoA + NADH + H(+) [RHEA:22432]

Pathway: fatty acid beta-oxidation (lipid metabolism) in Desulfosporosinus meridiei DSM 13257.
